Methane metabolism - Arachidicoccus ginsenosidivorans
KEGG pathway agi00680
Organism: Arachidicoccus ginsenosidivorans (Prokaryotes > Bacteria > Bacteroidota > Arachidicoccus)
Projected from a reference pathway through KEGG orthologs, so not all of it need apply to this organism.
Class: Metabolism > Energy metabolism

Methane is metabolized principally by methanotrophs and methanogens in the global carbon cycle. Methanotrophs consume methane as the only source of carbon, while methanogens produce methane as a metabolic byproduct. Methylotrophs, which are microorganisms that can obtain energy for growth by oxidizing one-carbon compounds, such as methanol and methane, are situated between methanotrophs and methanogens. Methanogens can obtain energy for growth by converting a limited number of substrates to methane under anaerobic conditions. Three types of methanogenic pathways are known: CO2 to methane, methanol to methane, and acetate to methane. Methanogens use 2-mercaptoethanesulfonate (CoM; coenzyme M) as the terminal methyl carrier in methanogenesis and have four enzymes for CoM biosynthesis. Coenzyme B-Coenzyme M heterodisulfide reductase (Hdr), requiring for the final reaction steps of methanogenic pathway, is divided into two types: cytoplasmic HdrABC in most methanogens and membrane-bound HdrED in Methanosarcina species. In methanotrophs and methyltrophs methane is oxidized to form formaldehyde, which is at the diverging point for further oxidation to CO2 for energy source and assimilation for biosynthesis. There are three pathways that convert formaldehyde to C2 or C3 compounds: serine pathway, ribulose monophosphate pathway, and xylulose monophosphate pathway. The first two pathways are found in prokaryotes and the third is found in yeast. As a special case of methylotrophs, various amines can be used as carbon sources in trimethylamine metabolism.

Coenzyme M biosynthesis (module M00358, partly present):
1. Phosphoenolpyruvate => (2R)-O-Phospho-3-sulfolactate. (2R)-O-Phospho-3-sulfolactate <=> Sulfite + Phosphoenolpyruvate (R07476, EC 4.4.1.19). Catalysed by phosphosulfolactate synthase: FSB73_00150, FSB73_02050.
2. (2R)-O-Phospho-3-sulfolactate => (2R)-3-Sulfolactate. (2R)-O-Phospho-3-sulfolactate + H2O <=> (2R)-3-Sulfolactate + Orthophosphate (R05789, EC 3.1.3.71). Catalysed by 2-phosphosulfolactate phosphatase: FSB73_16390.
3. (2R)-3-Sulfolactate => 3-Sulfopyruvate. (2R)-3-Sulfolactate + NAD+ <=> 3-Sulfopyruvate + NADH + H+ (R07136, EC 1.1.1.337). Catalysed by L-2-hydroxycarboxylate dehydrogenase (NAD+): FSB73_14960.
4. 3-Sulfopyruvate => Sulfoacetaldehyde. Reaction R05774. No gene is listed for this step.
5. Sulfoacetaldehyde => Coenzyme M. Reaction R09153. No gene is listed for this step.

Formaldehyde assimilation, xylulose monophosphate pathway (module M00344, partly present):
1. Formaldehyde => Glycerone. Reaction R01440. No gene is listed for this step.
2. Glycerone => Glycerone phosphate. Reaction R01011. No gene is listed for this step.
3. Glycerone phosphate <=> D-Fructose 1,6-bisphosphate. D-Fructose 1,6-bisphosphate <=> Glycerone phosphate + D-Glyceraldehyde 3-phosphate (R01068, EC 4.1.2.13). Catalysed by fructose-bisphosphate aldolase, class II: fbaA (FSB73_17205).
4. D-Fructose 1,6-bisphosphate => D-Fructose 6-phosphate. D-Fructose 1,6-bisphosphate + H2O <=> D-Fructose 6-phosphate + Orthophosphate (R00762, EC 3.1.3.11). Catalysed by fructose-1,6-bisphosphatase I: FSB73_09285.

Further reactions:
* Glycine => L-Serine. 5,10-Methylenetetrahydrofolate + Glycine + H2O <=> Tetrahydrofolate + L-Serine (R00945, EC 2.1.2.1). Catalysed by glycine hydroxymethyltransferase: FSB73_12675.
* 2-Phospho-D-glycerate <=> Phosphoenolpyruvate. 2-Phospho-D-glycerate <=> Phosphoenolpyruvate + H2O (R00658, EC 4.2.1.11). Catalysed by enolase 1/2/3: FSB73_15310.
* Phosphoenolpyruvate => Oxaloacetate. Orthophosphate + Oxaloacetate <=> H2O + Phosphoenolpyruvate + CO2 (R00345, EC 4.1.1.31). Catalysed by phosphoenolpyruvate carboxylase: FSB73_16990.
* Coenzyme M 7-mercaptoheptanoylthreonine-phosphate heterodisulfide => Coenzyme B + Coenzyme M. Coenzyme M 7-mercaptoheptanoylthreonine-phosphate heterodisulfide + Dihydromethanophenazine <=> Coenzyme B + Coenzyme M + Methanophenazine (R04540, EC 1.8.98.1). Catalysed by heterodisulfide reductase subunit D: FSB73_01485.
* Acetate <=> Acetyl-CoA. ATP + Acetate + CoA <=> AMP + Diphosphate + Acetyl-CoA (R00235, EC 6.2.1.1). Catalysed by acetyl-CoA synthetase: acs (FSB73_07160).
* L-Tyrosine => Tyramine. L-Tyrosine <=> Tyramine + CO2 (R00736, EC 4.1.1.25). Catalysed by tyrosine decarboxylase / aspartate 1-decarboxylase: FSB73_08330.
* D-Fructose 6-phosphate => D-Fructose 1,6-bisphosphate. ATP + D-Fructose 6-phosphate <=> ADP + D-Fructose 1,6-bisphosphate (R00756, EC 2.7.1.11). Catalysed by 6-phosphofructokinase 1: pfkA (FSB73_14100).
* 3-Phospho-D-glycerate => 3-Phosphonooxypyruvate. 3-Phospho-D-glycerate + NAD+ <=> 3-Phosphonooxypyruvate + NADH + H+ (R01513, EC 1.1.1.95). Catalysed by D-3-phosphoglycerate dehydrogenase / 2-oxoglutarate reductase: FSB73_08675, FSB73_15185.
* L-Serine => 5,10-Methylenetetrahydromethanopterin. L-Serine + 5,6,7,8-Tetrahydromethanopterin <=> 5,10-Methylenetetrahydromethanopterin + Glycine + H2O (R09099, EC 2.1.2.1). Catalysed by glycine hydroxymethyltransferase: FSB73_12675.
* 2-Phospho-D-glycerate <=> 3-Phospho-D-glycerate (R01518, EC 5.4.2.11). Catalysed by 2,3-bisphosphoglycerate-dependent phosphoglycerate mutase: FSB73_17990.
